Pathway: Carbapenem biosynthesis - Acinetobacter dispersus
KEGG pathway ads00332
Organism: Acinetobacter dispersus (Prokaryotes > Bacteria > other Gammaproteobacteria > Acinetobacter)
Projected from a reference pathway through KEGG orthologs, so not all of it need apply to this organism.
Only part of this genome's gene assignments is listed here.
Class: Metabolism > Biosynthesis of other secondary metabolites

Carbapenems are broad-spectrum beta-lactam antibiotics, which are often considered as the antibiotics of last resort. A naturally occurring carbapenem, thienamycin, was first discovered in Streptomyces cattleya. This diagram shows how a simple carbapenem, carbapenem-3-carboxylate, is synthesized from malonyl-CoA and pyrroline-5-carboxylate. For structurally complex carbapenems, such as thienamycin, olivanic acid, epi-thienamycin and carbapenems of the OA-6129 group, uncertainty remains about the mechanism and timing for the inversion of the C-5 carbapenam bridgehead, the desaturation of the C-2/C-3 bond and the attachment of the C-2 and C-6 side chains.

Reactions
  L-Glutamate => L-Glutamyl 5-phosphate. ATP + L-Glutamate <=> ADP + L-Glutamyl 5-phosphate (R00239, EC 2.7.2.11). Catalysed by glutamate 5-kinase: FPL17_01305.
  L-Glutamyl 5-phosphate => L-Glutamate 5-semialdehyde. L-Glutamate 5-semialdehyde + Orthophosphate + NADP+ <=> L-Glutamyl 5-phosphate + NADPH + H+ (R03313, EC 1.2.1.41). Catalysed by glutamate-5-semialdehyde dehydrogenase: FPL17_16940.
